# Taurine and hypotaurine metabolism - Melaminivora jejuensis
KEGG pathway mje00430
Organism: Melaminivora jejuensis (Prokaryotes > Bacteria > Betaproteobacteria > Melaminivora)
Genes are placed on KEGG's reference pathway by orthology. The organism may not use every step.
Class: Metabolism > Metabolism of other amino acids

[Phosphate acetyltransferase-acetate kinase pathway, acetyl-CoA => acetate (module M00579, complete in this genome)]
(1) Acetyl-CoA <=> Acetyl phosphate. Acetyl-CoA + Orthophosphate <=> CoA + Acetyl phosphate (R00230, EC 2.3.1.8). Catalysed by phosphate acetyltransferase: LVC68_02340.
(2) Acetyl phosphate <=> Acetate. ATP + Acetate <=> ADP + Acetyl phosphate (R00315, EC 2.7.2.1). Catalysed by acetate kinase: LVC68_02345.

[Further reactions]
- Taurine => 5-L-Glutamyl-taurine. (5-L-Glutamyl)-peptide + Taurine <=> Peptide + 5-L-Glutamyl-taurine (R01687, EC 2.3.2.2). Catalysed by gamma-glutamyltranspeptidase / glutathione hydrolase: ggt (LVC68_12835).

[Modules complete in this genome]
- Phosphate acetyltransferase-acetate kinase pathway, acetyl-CoA => acetate (M00579)
